Organism: Rubripirellula lacrimiformis. Proteins placed by automatic annotation (unreviewed entries).

Sub-pathway: L-ectoine from L-aspartate 4-semialdehyde
Step 1 of 3: diaminobutyrate--2-oxoglutarate transaminase (EC 2.6.1.76). Genes: ectB (K227x_50560, A0A517NHN0)
  L-2,4-diaminobutanoate + 2-oxoglutarate = L-aspartate 4-semialdehyde + L-glutamate [RHEA:11160]

Pathway: ectoine biosynthesis (amine and polyamine biosynthesis) in Rubripirellula lacrimiformis.
